L-lysine biosynthesis via DAP pathway in Aurantiacibacter xanthus

Class: Amino-acid biosynthesis. Proteins placed by automatic annotation (unreviewed entries).

Sub-pathway: (S)-tetrahydrodipicolinate from L-aspartate
Step 1 of 4: aspartate kinase (EC 2.7.2.4). Genes: D2V17_18170 (A0A3A1P1Z6)
  L-aspartate + ATP = 4-phospho-L-aspartate + ADP [RHEA:23776]
Step 2 of 4: aspartate-semialdehyde dehydrogenase (EC 1.2.1.11). Genes: asd (D2V17_06785, A0A3A1P8R0)
  L-aspartate 4-semialdehyde + phosphate + NADP(+) = 4-phospho-L-aspartate + NADPH + H(+) [RHEA:24284]
Step 3 of 4: 4-hydroxy-tetrahydrodipicolinate synthase (EC 4.3.3.7). Genes: dapA (D2V17_07170, A0A3A1P6X9)
  L-aspartate 4-semialdehyde + pyruvate = (2S,4S)-4-hydroxy-2,3,4,5-tetrahydrodipicolinate + H2O + H(+) [RHEA:34171]
Step 4 of 4: 4-hydroxy-tetrahydrodipicolinate reductase (EC 1.17.1.8). Genes: dapB (D2V17_00820, A0A3A1PG77)
  (S)-2,3,4,5-tetrahydrodipicolinate + NAD(+) + H2O = (2S,4S)-4-hydroxy-2,3,4,5-tetrahydrodipicolinate + NADH + H(+) [RHEA:35323]
  (S)-2,3,4,5-tetrahydrodipicolinate + NADP(+) + H2O = (2S,4S)-4-hydroxy-2,3,4,5-tetrahydrodipicolinate + NADPH + H(+) [RHEA:35331]

Sub-pathway: LL-2,6-diaminopimelate from (S)-tetrahydrodipicolinate (succinylase route)
Step 1 of 3: 2,3,4,5-tetrahydropyridine-2,6-dicarboxylate N-succinyltransferase (EC 2.3.1.117). Genes: dapD (D2V17_05165, A0A3A1P8N7)
  (S)-2,3,4,5-tetrahydrodipicolinate + succinyl-CoA + H2O = (S)-2-succinylamino-6-oxoheptanedioate + CoA [RHEA:17325]
Step 3 of 3: succinyl-diaminopimelate desuccinylase (EC 3.5.1.18). Genes: dapE (D2V17_00835, A0A3A1PG88)
  N-succinyl-(2S,6S)-2,6-diaminopimelate + H2O = (2S,6S)-2,6-diaminopimelate + succinate [RHEA:22608]

Sub-pathway: DL-2,6-diaminopimelate from LL-2,6-diaminopimelate
Step 1 of 1: diaminopimelate epimerase (EC 5.1.1.7). Genes: dapF (D2V17_01335, A0A3A1PG23)
  (2S,6S)-2,6-diaminopimelate = meso-2,6-diaminopimelate [RHEA:15393]

Sub-pathway: L-lysine from DL-2,6-diaminopimelate
Step 1 of 1: diaminopimelate decarboxylase (EC 4.1.1.20). Genes: lysA (D2V17_11010, A0A3A1P373)
  meso-2,6-diaminopimelate + H(+) = L-lysine + CO2 [RHEA:15101]
